6-phosphofructokinase, muscle type (ATP-dependent 6-phosphofructokinase, platelet type, Pfkp, UniProt Q9WUA3)

Organism: Mus musculus
EC: 2.7.1.11

Function:
Catalyzes the phosphorylation of D-fructose 6-phosphate to fructose 1,6-bisphosphate by ATP, the first committing step of glycolysis.

Reactions catalysed:
Fructose 6-phosphate + Adenosine triphosphate => Fructose 1,6-bisphosphate + Adenosine diphosphate

Regulation:
Citrate inhibits (-) 6-phosphofructokinase, muscle type